L-leucine biosynthesis in Piscibacillus halophilus

Class: Amino-acid biosynthesis. Proteins placed by automatic annotation (unreviewed entries).

Sub-pathway: L-leucine from 3-methyl-2-oxobutanoate
Step 2 of 4: 3-isopropylmalate dehydratase (EC 4.2.1.33). Genes: leuD (SAMN05216362_12331, A0A1H9I7Y6), leuC (SAMN05216362_12330, A0A1H9I8A2)
  (2R,3S)-3-isopropylmalate = (2S)-2-isopropylmalate [RHEA:32287]
Step 4 of 4: branched-chain-amino-acid transaminase (EC 2.6.1.42). Genes: SAMN05216362_11624 (A0A1H9GQ85)
  L-leucine + 2-oxoglutarate = 4-methyl-2-oxopentanoate + L-glutamate [RHEA:18321]
  L-valine + 2-oxoglutarate = 3-methyl-2-oxobutanoate + L-glutamate [RHEA:24813]
  L-isoleucine + 2-oxoglutarate = (S)-3-methyl-2-oxopentanoate + L-glutamate [RHEA:24801]
